# Protein translocation > chloroplast > thylakoid membrane SRP insertion system > SRP receptor protein (cpFtsY)

Organism: Davidia involucrata
Source: MapMan bin assignment (PLAZA 5.0)

Genes assigned to this bin (1):
- Dinv43773

Identifier: 23.1.7.4
Parent bin: Protein translocation > chloroplast > thylakoid membrane SRP insertion system
